EMBL GEMs Photobacterium kishitanii ATCC BAA 1194: Glycerophospholipid metabolism (part 2 of 2)
Organism: Photobacterium kishitanii ATCC BAA 1194
215 reactions and 23 genes.
The model file names no subsystems; reactions are grouped by the subsystem or pathway that their identifiers have in BiGG, VMH, KEGG or MetaCyc, so a group may be only a fragment of its pathway.

- Sn-Glycero-3-phosphoethanolamine + H2O -> Ethanolamine + Glycerol 3-phosphate + H+ in the cytosol. Glycerophosphodiester phosphodiesterase (Glycerophosphoethanolamine) (EC 3.1.4.46), encoded by WP_045041405.1 or WP_045044577.1 or WP_045045837.1.
- 2-Acyl-sn-glycero-3-phosphoethanolamine (n-C14:0) + H2O -> Sn-Glycero-3-phosphoethanolamine + H+ + Tetradecanoate (n-C14:0) in the cytosol. Lysophospholipase L2 (2-acylglycerophosphoethanolamine, n-C14:0), encoded by PPBDW_RS18050 or WP_045045221.1.
- 2-Acyl-sn-glycero-3-phosphoethanolamine (n-C14:1) + H2O -> Sn-Glycero-3-phosphoethanolamine + H+ + Tetradecenoate (n-C14:1) in the cytosol. Lysophospholipase L2 (2-acylglycerophosphoethanolamine, n-C14:1), encoded by PPBDW_RS18050 or WP_045045221.1.
- 2-Acyl-sn-glycero-3-phosphoethanolamine (n-C16:0) + H2O -> Sn-Glycero-3-phosphoethanolamine + H+ + Hexadecanoate (n-C16:0) in the cytosol. Lysophospholipase L2 (2-acylglycerophosphoethanolamine, n-C16:0) (EC 3.1.1.5), encoded by PPBDW_RS18050 or WP_045045221.1.
- 2-Acyl-sn-glycero-3-phosphoethanolamine (n-C16:1) + H2O -> Sn-Glycero-3-phosphoethanolamine + H+ + Hexadecenoate (n-C16:1) in the cytosol. Lysophospholipase L2 (2-acylglycerophosphoethanolamine, n-C16:1), encoded by PPBDW_RS18050 or WP_045045221.1.
- 2-Acyl-sn-glycero-3-phosphoethanolamine (n-C18:0) + H2O -> Sn-Glycero-3-phosphoethanolamine + H+ + Octadecanoate (n-C18:0) in the cytosol. Lysophospholipase L2 (2-acylglycerophosphoethanolamine, n-C18:0) (EC 3.1.1.5), encoded by PPBDW_RS18050 or WP_045045221.1.
- 2-Acyl-sn-glycero-3-phosphoethanolamine (n-C18:1) + H2O -> Sn-Glycero-3-phosphoethanolamine + H+ + Octadecenoate (n-C18:1) in the cytosol. Lysophospholipase L2 (2-acylglycerophosphoethanolamine, n-C18:1), encoded by PPBDW_RS18050 or WP_045045221.1.
- 2-Acyl-sn-glycero-3-phosphoglycerol (n-C12:0) + H2O -> Dodecanoate (n-C12:0) + Glycerophosphoglycerol + H+ in the cytosol. Lysophospholipase L2 (2-acylglycerophosphoglycerol, n-C12:0), encoded by PPBDW_RS18050 or WP_045045221.1.
- Glycerophosphoglycerol + H2O -> Glycerol + Glycerol 3-phosphate + H+ in the cytosol. Glycerophosphodiester phosphodiesterase (Glycerophosphoglycerol) (EC 3.1.4.46), encoded by WP_045041405.1 or WP_045044577.1 or WP_045045837.1.
- 2-Acyl-sn-glycero-3-phosphoglycerol (n-C14:0) + H2O -> Glycerophosphoglycerol + H+ + Tetradecanoate (n-C14:0) in the cytosol. Lysophospholipase L2 (2-acylglycerophosphoglycerol, n-C14:0), encoded by PPBDW_RS18050 or WP_045045221.1.
- 2-Acyl-sn-glycero-3-phosphoglycerol (n-C14:1) + H2O -> Glycerophosphoglycerol + H+ + Tetradecenoate (n-C14:1) in the cytosol. Lysophospholipase L2 (2-acylglycerophosphoglycerol, n-C14:1), encoded by PPBDW_RS18050 or WP_045045221.1.
- 2-Acyl-sn-glycero-3-phosphoglycerol (n-C16:0) + H2O -> Glycerophosphoglycerol + H+ + Hexadecanoate (n-C16:0) in the cytosol. Lysophospholipase L2 (2-acylglycerophosphoglycerol, n-C16:0), encoded by PPBDW_RS18050 or WP_045045221.1.
- 2-Acyl-sn-glycero-3-phosphoglycerol (n-C16:1) + H2O -> Glycerophosphoglycerol + H+ + Hexadecenoate (n-C16:1) in the cytosol. Lysophospholipase L2 (2-acylglycerophosphoglycerol, n-C16:1), encoded by PPBDW_RS18050 or WP_045045221.1.
- 2-Acyl-sn-glycero-3-phosphoglycerol (n-C18:0) + H2O -> Glycerophosphoglycerol + H+ + Octadecanoate (n-C18:0) in the cytosol. Lysophospholipase L2 (2-acylglycerophosphoglycerol, n-C18:0), encoded by PPBDW_RS18050 or WP_045045221.1.
- 2-Acyl-sn-glycero-3-phosphoglycerol (n-C18:1) + H2O -> Glycerophosphoglycerol + H+ + Octadecenoate (n-C18:1) in the cytosol. Lysophospholipase L2 (2-acylglycerophosphoglycerol, n-C18:1), encoded by PPBDW_RS18050 or WP_045045221.1.
- H2O + Phosphatidylglycerophosphate (didodecanoyl, n-C12:0) -> Phosphatidylglycerol (didodecanoyl, n-C12:0) + Phosphate in the periplasm. Phosphatidylglycerol phosphate phosphatase (periplasm, n-C14:0) (EC 3.1.3.27), encoded by WP_045044531.1 or WP_080888876.1.
- 2 Phosphatidylglycerol (didodecanoyl, n-C12:0) <-> Cardiolipin (tetradodecanoyl, n-C12:0) + Glycerol in the periplasm. Cardiolipin synthase (periplasmic, n-C12:0), encoded by cls or WP_045045149.1.
- Cardiolipin (tetradodecanoyl, n-C12:0) + H2O -> H+ + 1,2-didodecanoyl-sn-glycerol 3-phosphate + Phosphatidylglycerol (didodecanoyl, n-C12:0) in the periplasm. Cardiolipin hydrolase (periplasm, n-C12:0), no gene assigned.
- H2O + 1,2-didodecanoyl-sn-glycerol 3-phosphate -> 2-dodecanoyl-sn-glycerol 3-phosphate + Dodecanoate (n-C12:0) in the periplasm. Phospholipase A1 (phosphatidate, n-C12:0) (periplasm) (EC 3.1.1.32), encoded by WP_045042427.1 or WP_045043633.1.
- H2O + 1,2-didodecanoyl-sn-glycerol 3-phosphate -> 1-dodecanoyl-sn-glycerol 3-phosphate + Dodecanoate (n-C12:0) + H+ in the periplasm. Phospholipase A2 (phosphatidate, n-C12:0) (periplasm) (EC 3.1.1.4), encoded by WP_045042427.1 or WP_045043633.1.
- 1-dodecanoyl-sn-glycerol 3-phosphate + H2O -> Dodecanoate (n-C12:0) + Glycerol 3-phosphate + H+ in the periplasm. Lysophospholipase L1 (2-acylglycerophosphotidate, n-C12:0) (periplasm) (EC 3.1.1.5), encoded by tesA.
- H2O + Phosphatidylglycerol (didodecanoyl, n-C12:0) -> 2-Acyl-sn-glycero-3-phosphoglycerol (n-C12:0) + Dodecanoate (n-C12:0) + H+ in the periplasm. Phospholipase A1 (phosphatidylglycerol, n-C12:0) (periplasm), encoded by WP_045042427.1 or WP_045043633.1.
- H2O + Phosphatidylglycerol (didodecanoyl, n-C12:0) -> 1-Acyl-sn-glycero-3-phosphoglycerol (n-C12:0) + Dodecanoate (n-C12:0) + H+ in the periplasm. Phospholipase A2 (phosphatidylglycerol, n-C12:0) (periplasm), encoded by WP_045042427.1 or WP_045043633.1.
- 1-Acyl-sn-glycero-3-phosphoglycerol (n-C12:0) + H2O -> Dodecanoate (n-C12:0) + Glycerophosphoglycerol + H+ in the periplasm. Lysophospholipase L1 (2-acylglycerophosphoglycerol, n-C12:0) (periplasm), encoded by tesA.
- Glycerophosphoglycerol + H2O -> Glycerol + Glycerol 3-phosphate + H+ in the periplasm. Glycerophosphodiester phosphodiesterase (Glycerophosphoglycerol) (EC 3.1.4.46), encoded by WP_045044577.1.
- 2 Phosphatidylglycerol (ditetradecanoyl, n-C14:0) <-> Cardiolipin (tetratetradecanoyl, n-C14:0) + Glycerol in the periplasm. Cardiolipin synthase (periplasmic, n-C14:0), encoded by cls or WP_045045149.1.
- Cardiolipin (tetratetradecanoyl, n-C14:0) + H2O -> H+ + 1,2-ditetradecanoyl-sn-glycerol 3-phosphate + Phosphatidylglycerol (ditetradecanoyl, n-C14:0) in the periplasm. Cardiolipin hydrolase (periplasm, n-C14:0), no gene assigned.
- H2O + 1,2-ditetradecanoyl-sn-glycerol 3-phosphate -> 2-tetradecanoyl-sn-glycerol 3-phosphate + Tetradecanoate (n-C14:0) in the periplasm. Phospholipase A1 (phosphatidate, n-C14:0) (periplasm) (EC 3.1.1.32), encoded by WP_045042427.1 or WP_045043633.1.
- H2O + 1,2-ditetradecanoyl-sn-glycerol 3-phosphate -> 1-tetradecanoyl-sn-glycerol 3-phosphate + H+ + Tetradecanoate (n-C14:0) in the periplasm. Phospholipase A2 (phosphatidate, n-C14:0) (periplasm) (EC 3.1.1.4), encoded by WP_045042427.1 or WP_045043633.1.
- 1-tetradecanoyl-sn-glycerol 3-phosphate + H2O -> Glycerol 3-phosphate + H+ + Tetradecanoate (n-C14:0) in the periplasm. Lysophospholipase L1 (2-acylglycerophosphotidate, n-C14:0) (periplasm) (EC 3.1.1.5), encoded by tesA.
- H2O + Phosphatidylglycerol (ditetradecanoyl, n-C14:0) -> 2-Acyl-sn-glycero-3-phosphoglycerol (n-C14:0) + H+ + Tetradecanoate (n-C14:0) in the periplasm. Phospholipase A1 (phosphatidylglycerol, n-C14:0) (periplasm), encoded by WP_045042427.1 or WP_045043633.1.
- H2O + Phosphatidylglycerol (ditetradecanoyl, n-C14:0) -> 1-Acyl-sn-glycero-3-phosphoglycerol (n-C14:0) + H+ + Tetradecanoate (n-C14:0) in the periplasm. Phospholipase A2 (phosphatidylglycerol, n-C14:0) (periplasm), encoded by WP_045042427.1 or WP_045043633.1.
- 1-Acyl-sn-glycero-3-phosphoglycerol (n-C14:0) + H2O -> Glycerophosphoglycerol + H+ + Tetradecanoate (n-C14:0) in the periplasm. Lysophospholipase L1 (2-acylglycerophosphoglycerol, n-C14:0) (periplasm), encoded by tesA.
- 2 Phosphatidylglycerol (ditetradec-7-enoyl, n-C14:1) <-> Cardiolipin (tetratetradec-7-enoyl, n-C14:1) + Glycerol in the periplasm. Cardiolipin synthase (periplasmic, n-C14:1), encoded by cls or WP_045045149.1.
- Cardiolipin (tetratetradec-7-enoyl, n-C14:1) + H2O -> H+ + 1,2-ditetradec-7-enoyl-sn-glycerol 3-phosphate + Phosphatidylglycerol (ditetradec-7-enoyl, n-C14:1) in the periplasm. Cardiolipin hydrolase (periplasm, n-C14:1), no gene assigned.
- H2O + 1,2-ditetradec-7-enoyl-sn-glycerol 3-phosphate -> 2-tetradec-7-enoyl-sn-glycerol 3-phosphate + Tetradecenoate (n-C14:1) in the periplasm. Phospholipase A1 (phosphatidate, n-C14:1) (periplasm) (EC 3.1.1.32), encoded by WP_045042427.1 or WP_045043633.1.
- H2O + 1,2-ditetradec-7-enoyl-sn-glycerol 3-phosphate -> 1-tetradec-7-enoyl-sn-glycerol 3-phosphate + H+ + Tetradecenoate (n-C14:1) in the periplasm. Phospholipase A2 (phosphatidate, n-C14:1) (periplasm) (EC 3.1.1.4), encoded by WP_045042427.1 or WP_045043633.1.
- 1-tetradec-7-enoyl-sn-glycerol 3-phosphate + H2O -> Glycerol 3-phosphate + H+ + Tetradecenoate (n-C14:1) in the periplasm. Lysophospholipase L1 (2-acylglycerophosphotidate, n-C14:1) (periplasm) (EC 3.1.1.5), encoded by tesA.
- H2O + Phosphatidylglycerol (ditetradec-7-enoyl, n-C14:1) -> 2-Acyl-sn-glycero-3-phosphoglycerol (n-C14:1) + H+ + Tetradecenoate (n-C14:1) in the periplasm. Phospholipase A1 (phosphatidylglycerol, n-C14:1) (periplasm), encoded by WP_045042427.1 or WP_045043633.1.
- H2O + Phosphatidylglycerol (ditetradec-7-enoyl, n-C14:1) -> 1-Acyl-sn-glycero-3-phosphoglycerol (n-C14:1) + H+ + Tetradecenoate (n-C14:1) in the periplasm. Phospholipase A2 (phosphatidylglycerol, n-C14:1) (periplasm), encoded by WP_045042427.1 or WP_045043633.1.
- 1-Acyl-sn-glycero-3-phosphoglycerol (n-C14:1) + H2O -> Glycerophosphoglycerol + H+ + Tetradecenoate (n-C14:1) in the periplasm. Lysophospholipase L1 (2-acylglycerophosphoglycerol, n-C14:1) (periplasm), encoded by tesA.
- 2 Phosphatidylglycerol (dihexadecanoyl, n-C16:0) <-> Cardiolipin (tetrahexadecanoyl, n-C16:0) + Glycerol in the periplasm. Cardiolipin synthase (periplasmic, n-C16:0), encoded by cls or WP_045045149.1.
- Cardiolipin (tetrahexadecanoyl, n-C16:0) + H2O -> H+ + 1,2-dihexadecanoyl-sn-glycerol 3-phosphate + Phosphatidylglycerol (dihexadecanoyl, n-C16:0) in the periplasm. Cardiolipin hydrolase (periplasm, n-C16:0), no gene assigned.
- H2O + 1,2-dihexadecanoyl-sn-glycerol 3-phosphate -> 2-hexadecanoyl-sn-glycerol 3-phosphate + Hexadecanoate (n-C16:0) in the periplasm. Phospholipase A1 (phosphatidate, n-C16:0) (periplasm) (EC 3.1.1.32), encoded by WP_045042427.1 or WP_045043633.1.
- H2O + 1,2-dihexadecanoyl-sn-glycerol 3-phosphate -> 1-hexadecanoyl-sn-glycerol 3-phosphate + H+ + Hexadecanoate (n-C16:0) in the periplasm. Phospholipase A2 (phosphatidate, n-C16:0) (periplasm) (EC 3.1.1.4), encoded by WP_045042427.1 or WP_045043633.1.
- 1-hexadecanoyl-sn-glycerol 3-phosphate + H2O -> Glycerol 3-phosphate + H+ + Hexadecanoate (n-C16:0) in the periplasm. Lysophospholipase L1 (2-acylglycerophosphotidate, n-C16:0) (periplasm) (EC 3.1.1.5), encoded by tesA.
- H2O + Phosphatidylglycerol (dihexadecanoyl, n-C16:0) -> 2-Acyl-sn-glycero-3-phosphoglycerol (n-C16:0) + H+ + Hexadecanoate (n-C16:0) in the periplasm. Phospholipase A1 (phosphatidylglycerol, n-C16:0) (periplasm), encoded by WP_045042427.1 or WP_045043633.1.
- H2O + Phosphatidylglycerol (dihexadecanoyl, n-C16:0) -> 1-Acyl-sn-glycero-3-phosphoglycerol (n-C16:0) + H+ + Hexadecanoate (n-C16:0) in the periplasm. Phospholipase A2 (phosphatidylglycerol, n-C16:0) (periplasm), encoded by WP_045042427.1 or WP_045043633.1.
- 1-Acyl-sn-glycero-3-phosphoglycerol (n-C16:0) + H2O -> Glycerophosphoglycerol + H+ + Hexadecanoate (n-C16:0) in the periplasm. Lysophospholipase L1 (2-acylglycerophosphoglycerol, n-C16:0) (periplasm), encoded by tesA.
- 2 Phosphatidylglycerol (dihexadec-9-enoyl, n-C16:1) <-> Cardiolipin (tetrahexadec-9-enoyl, n-C16:1) + Glycerol in the periplasm. Cardiolipin synthase (periplasmic, n-C16:1), encoded by cls or WP_045045149.1.
- Cardiolipin (tetrahexadec-9-enoyl, n-C16:1) + H2O -> H+ + 1,2-dihexadec-9-enoyl-sn-glycerol 3-phosphate + Phosphatidylglycerol (dihexadec-9-enoyl, n-C16:1) in the periplasm. Cardiolipin hydrolase (periplasm, n-C16:1), no gene assigned.
- H2O + 1,2-dihexadec-9-enoyl-sn-glycerol 3-phosphate -> 2-hexadec-9-enoyl-sn-glycerol 3-phosphate + Hexadecenoate (n-C16:1) in the periplasm. Phospholipase A1 (phosphatidate, n-C16:1) (periplasm), encoded by WP_045042427.1 or WP_045043633.1.
- H2O + 1,2-dihexadec-9-enoyl-sn-glycerol 3-phosphate -> 1-hexadec-9-enoyl-sn-glycerol 3-phosphate + H+ + Hexadecenoate (n-C16:1) in the periplasm. Phospholipase A2 (phosphatidate, n-C16:1) (periplasm), encoded by WP_045042427.1 or WP_045043633.1.
- 1-hexadec-9-enoyl-sn-glycerol 3-phosphate + H2O -> Glycerol 3-phosphate + H+ + Hexadecenoate (n-C16:1) in the periplasm. Lysophospholipase L1 (2-acylglycerophosphotidate, n-C16:1) (periplasm), encoded by tesA.
- H2O + Phosphatidylglycerol (dihexadec-9-enoyl, n-C16:1) -> 2-Acyl-sn-glycero-3-phosphoglycerol (n-C16:1) + H+ + Hexadecenoate (n-C16:1) in the periplasm. Phospholipase A1 (phosphatidylglycerol, n-C16:1) (periplasm), encoded by WP_045042427.1 or WP_045043633.1.
- H2O + Phosphatidylglycerol (dihexadec-9-enoyl, n-C16:1) -> 1-Acyl-sn-glycero-3-phosphoglycerol (n-C16:1) + H+ + Hexadecenoate (n-C16:1) in the periplasm. Phospholipase A2 (phosphatidylglycerol, n-C16:1) (periplasm), encoded by WP_045042427.1 or WP_045043633.1.
- 1-Acyl-sn-glycero-3-phosphoglycerol (n-C16:1) + H2O -> Glycerophosphoglycerol + H+ + Hexadecenoate (n-C16:1) in the periplasm. Lysophospholipase L1 (2-acylglycerophosphoglycerol, n-C16:1) (periplasm), encoded by tesA.
- 2 Phosphatidylglycerol (dioctadecanoyl, n-C18:0) <-> Cardiolipin (tetraoctadecanoyl, n-C18:0) + Glycerol in the periplasm. Cardiolipin synthase (periplasmic, n-C18:0), encoded by cls or WP_045045149.1.
- Cardiolipin (tetraoctadecanoyl, n-C18:0) + H2O -> H+ + 1,2-dioctadecanoyl-sn-glycerol 3-phosphate + Phosphatidylglycerol (dioctadecanoyl, n-C18:0) in the periplasm. Cardiolipin hydrolase (periplasm, n-C18:0), no gene assigned.
- H2O + 1,2-dioctadecanoyl-sn-glycerol 3-phosphate -> 2-octadecanoyl-sn-glycerol 3-phosphate + Octadecanoate (n-C18:0) in the periplasm. Phospholipase A1 (phosphatidate, n-C18:0) (periplasm) (EC 3.1.1.32), encoded by WP_045042427.1 or WP_045043633.1.
- H2O + 1,2-dioctadecanoyl-sn-glycerol 3-phosphate -> 1-octadecanoyl-sn-glycerol 3-phosphate + H+ + Octadecanoate (n-C18:0) in the periplasm. Phospholipase A2 (phosphatidate, n-C18:0) (periplasm) (EC 3.1.1.4), encoded by WP_045042427.1 or WP_045043633.1.
- 1-octadecanoyl-sn-glycerol 3-phosphate + H2O -> Glycerol 3-phosphate + H+ + Octadecanoate (n-C18:0) in the periplasm. Lysophospholipase L1 (2-acylglycerophosphotidate, n-C18:0) (periplasm) (EC 3.1.1.5), encoded by tesA.
- H2O + Phosphatidylglycerol (dioctadecanoyl, n-C18:0) -> 2-Acyl-sn-glycero-3-phosphoglycerol (n-C18:0) + H+ + Octadecanoate (n-C18:0) in the periplasm. Phospholipase A1 (phosphatidylglycerol, n-C18:0) (periplasm), encoded by WP_045042427.1 or WP_045043633.1.
- H2O + Phosphatidylglycerol (dioctadecanoyl, n-C18:0) -> 1-Acyl-sn-glycero-3-phosphoglycerol (n-C18:0) + H+ + Octadecanoate (n-C18:0) in the periplasm. Phospholipase A2 (phosphatidylglycerol, n-C18:0) (periplasm), encoded by WP_045042427.1 or WP_045043633.1.
- 1-Acyl-sn-glycero-3-phosphoglycerol (n-C18:0) + H2O -> Glycerophosphoglycerol + H+ + Octadecanoate (n-C18:0) in the periplasm. Lysophospholipase L1 (2-acylglycerophosphoglycerol, n-C18:0) (periplasm), encoded by tesA.
- 2 Phosphatidylglycerol (dioctadec-11-enoyl, n-C18:1) <-> Cardiolipin (tetraoctadec-11-enoyl, n-C18:1) + Glycerol in the periplasm. Cardiolipin synthase (periplasmic, n-C18:1), encoded by cls or WP_045045149.1.
- Cardiolipin (tetraoctadec-11-enoyl, n-C18:1) + H2O -> H+ + 1,2-dioctadec-11-enoyl-sn-glycerol 3-phosphate + Phosphatidylglycerol (dioctadec-11-enoyl, n-C18:1) in the periplasm. Cardiolipin hydrolase (periplasm, n-C18:1), no gene assigned.
- H2O + 1,2-dioctadec-11-enoyl-sn-glycerol 3-phosphate -> 1,2-Diacyl-sn-glycerol (dioctadec-11-enoyl, n-C18:1) + Phosphate in the periplasm. Phosphatidate phosphatase (periplasmic, n-C18:1), encoded by WP_045044531.1.
- H2O + 1,2-dioctadec-11-enoyl-sn-glycerol 3-phosphate -> 2-octadec-11-enoyl-sn-glycerol 3-phosphate + Octadecenoate (n-C18:1) in the periplasm. Phospholipase A1 (phosphatidate, n-C18:1) (periplasm), encoded by WP_045042427.1 or WP_045043633.1.
- H2O + 1,2-dioctadec-11-enoyl-sn-glycerol 3-phosphate -> 1-octadec-11-enoyl-sn-glycerol 3-phosphate + H+ + Octadecenoate (n-C18:1) in the periplasm. Phospholipase A2 (phosphatidate, n-C18:1) (periplasm), encoded by WP_045042427.1 or WP_045043633.1.
- 1-octadec-11-enoyl-sn-glycerol 3-phosphate + H2O -> Glycerol 3-phosphate + H+ + Octadecenoate (n-C18:1) in the periplasm. Lysophospholipase L1 (2-acylglycerophosphotidate, n-C18:1) (periplasm), encoded by tesA.
- H2O + Phosphatidylglycerol (dioctadec-11-enoyl, n-C18:1) -> 2-Acyl-sn-glycero-3-phosphoglycerol (n-C18:1) + H+ + Octadecenoate (n-C18:1) in the periplasm. Phospholipase A1 (phosphatidylglycerol, n-C18:1) (periplasm), encoded by WP_045042427.1 or WP_045043633.1.
- H2O + Phosphatidylglycerol (dioctadec-11-enoyl, n-C18:1) -> 1-Acyl-sn-glycero-3-phosphoglycerol (n-C18:1) + H+ + Octadecenoate (n-C18:1) in the periplasm. Phospholipase A2 (phosphatidylglycerol, n-C18:1) (periplasm), encoded by WP_045042427.1 or WP_045043633.1.
- 1-Acyl-sn-glycero-3-phosphoglycerol (n-C18:1) + H2O -> Glycerophosphoglycerol + H+ + Octadecenoate (n-C18:1) in the periplasm. Lysophospholipase L1 (2-acylglycerophosphoglycerol, n-C18:1) (periplasm), encoded by tesA.
- H2O + Phosphatidylglycerophosphate (ditetradecanoyl, n-C14:0) -> Phosphatidylglycerol (ditetradecanoyl, n-C14:0) + Phosphate in the periplasm. Phosphatidylglycerol phosphate phosphatase (periplasm, n-C14:0), encoded by WP_045044531.1 or WP_080888876.1.
- H2O + Phosphatidylglycerophosphate (ditetradec-7-enoyl, n-C14:1) -> Phosphatidylglycerol (ditetradec-7-enoyl, n-C14:1) + Phosphate in the periplasm. Phosphatidylglycerol phosphate phosphatase (periplasm, n-C14:1), encoded by WP_045044531.1 or WP_080888876.1.
- H2O + Phosphatidylglycerophosphate (dihexadecanoyl, n-C16:0) -> Phosphatidylglycerol (dihexadecanoyl, n-C16:0) + Phosphate in the periplasm. Phosphatidylglycerol phosphate phosphatase (periplasm, n-C16:0) (EC 3.1.3.27), encoded by WP_045044531.1 or WP_080888876.1.
- H2O + Phosphatidylglycerophosphate (dihexadec-9-enoyl, n-C16:1) -> Phosphatidylglycerol (dihexadec-9-enoyl, n-C16:1) + Phosphate in the periplasm. Phosphatidylglycerol phosphate phosphatase (periplasm, n-C16:1) (EC 3.1.3.27), encoded by WP_045044531.1 or WP_080888876.1.
- H2O + Phosphatidylglycerophosphate (dioctadecanoyl, n-C18:0) -> Phosphatidylglycerol (dioctadecanoyl, n-C18:0) + Phosphate in the periplasm. Phosphatidylglycerol phosphate phosphatase (periplasm, n-C18:0) (EC 3.1.3.27), encoded by WP_045044531.1 or WP_080888876.1.
- H2O + Phosphatidylglycerophosphate (dioctadec-11-enoyl, n-C18:1) -> Phosphatidylglycerol (dioctadec-11-enoyl, n-C18:1) + Phosphate in the periplasm. Phosphatidylglycerol phosphate phosphatase (periplasm, n-C18:1) (EC 3.1.3.27), encoded by WP_045044531.1 or WP_080888876.1.
- H2O + Phosphatidylethanolamine (didodecanoyl, n-C12:0) -> 2-Acyl-sn-glycero-3-phosphoethanolamine (n-C12:0) + Dodecanoate (n-C12:0) + H+ in the periplasm. Phospholipase A1 (phosphatidylethanolamine, n-C12:0) (periplasm), encoded by WP_045042427.1 or WP_045043633.1.
- H2O + Phosphatidylethanolamine (ditetradecanoyl, n-C14:0) -> 2-Acyl-sn-glycero-3-phosphoethanolamine (n-C14:0) + H+ + Tetradecanoate (n-C14:0) in the periplasm. Phospholipase A1 (phosphatidylethanolamine, n-C14:0) (periplasm), encoded by WP_045042427.1 or WP_045043633.1.
- H2O + Phosphatidylethanolamine (ditetradec-7-enoyl, n-C14:1) -> 2-Acyl-sn-glycero-3-phosphoethanolamine (n-C14:1) + H+ + Tetradecenoate (n-C14:1) in the periplasm. Phospholipase A1 (phosphatidylethanolamine, n-C14:1) (periplasm), encoded by WP_045042427.1 or WP_045043633.1.
- H2O + Phosphatidylethanolamine (dihexadecanoyl, n-C16:0) -> 2-Acyl-sn-glycero-3-phosphoethanolamine (n-C16:0) + H+ + Hexadecanoate (n-C16:0) in the periplasm. Phospholipase A1 (phosphatidylethanolamine, n-C16:0) (periplasm) (EC 3.1.1.32), encoded by WP_045042427.1 or WP_045043633.1.
- H2O + Phosphatidylethanolamine (dihexadec-9enoyl, n-C16:1) -> 2-Acyl-sn-glycero-3-phosphoethanolamine (n-C16:1) + H+ + Hexadecenoate (n-C16:1) in the periplasm. Phospholipase A1 (phosphatidylethanolamine, n-C16:1) (periplasm), encoded by WP_045042427.1 or WP_045043633.1.
- H2O + Phosphatidylethanolamine (dioctadecanoyl, n-C18:0) -> 2-Acyl-sn-glycero-3-phosphoethanolamine (n-C18:0) + H+ + Octadecanoate (n-C18:0) in the periplasm. Phospholipase A1 (phosphatidylethanolamine, n-C18:0) (periplasm) (EC 3.1.1.32), encoded by WP_045042427.1 or WP_045043633.1.
- H2O + Phosphatidylethanolamine (dioctadec-11-enoyl, n-C18:1) -> 2-Acyl-sn-glycero-3-phosphoethanolamine (n-C18:1) + H+ + Octadecenoate (n-C18:1) in the periplasm. Phospholipase A1 (phosphatidylethanolamine, n-C18:1) (periplasm), encoded by WP_045042427.1 or WP_045043633.1.
- H2O + Phosphatidylethanolamine (didodecanoyl, n-C12:0) -> 1-Acyl-sn-glycero-3-phosphoethanolamine (n-C12:0) + Dodecanoate (n-C12:0) + H+ in the periplasm. Phospholipase A2 (phosphatidylethanolamine, n-C12:0) (periplasm), encoded by WP_045042427.1 or WP_045043633.1.
- 1-Acyl-sn-glycero-3-phosphoethanolamine (n-C12:0) + H2O -> Dodecanoate (n-C12:0) + Sn-Glycero-3-phosphoethanolamine + H+ in the periplasm. Lysophospholipase L1 (2-acylglycerophosphoethanolamine, n-C12:0) (periplasm), encoded by tesA.
- Sn-Glycero-3-phosphoethanolamine + H2O -> Ethanolamine + Glycerol 3-phosphate + H+ in the periplasm. Glycerophosphodiester phosphodiesterase (Glycerophosphoethanolamine) (EC 3.1.4.46), encoded by WP_045044577.1.
- H2O + Phosphatidylethanolamine (ditetradecanoyl, n-C14:0) -> 1-Acyl-sn-glycero-3-phosphoethanolamine (n-C14:0) + H+ + Tetradecanoate (n-C14:0) in the periplasm. Phospholipase A2 (phosphatidylethanolamine, n-C14:0) (periplasm), encoded by WP_045042427.1 or WP_045043633.1.
- 1-Acyl-sn-glycero-3-phosphoethanolamine (n-C14:0) + H2O -> Sn-Glycero-3-phosphoethanolamine + H+ + Tetradecanoate (n-C14:0) in the periplasm. Lysophospholipase L1 (2-acylglycerophosphoethanolamine, n-C14:0) (periplasm), encoded by tesA.
- H2O + Phosphatidylethanolamine (ditetradec-7-enoyl, n-C14:1) -> 1-Acyl-sn-glycero-3-phosphoethanolamine (n-C14:1) + H+ + Tetradecenoate (n-C14:1) in the periplasm. Phospholipase A2 (phosphatidylethanolamine, n-C14:1) (periplasm), encoded by WP_045042427.1 or WP_045043633.1.
- 1-Acyl-sn-glycero-3-phosphoethanolamine (n-C14:1) + H2O -> Sn-Glycero-3-phosphoethanolamine + H+ + Tetradecenoate (n-C14:1) in the periplasm. Lysophospholipase L1 (2-acylglycerophosphoethanolamine, n-C14:1) (periplasm), encoded by tesA.
- H2O + Phosphatidylethanolamine (dihexadecanoyl, n-C16:0) -> 1-Acyl-sn-glycero-3-phosphoethanolamine (n-C16:0) + H+ + Hexadecanoate (n-C16:0) in the periplasm. Phospholipase A2 (phosphatidylethanolamine, n-C16:0) (periplasm), encoded by WP_045042427.1 or WP_045043633.1.
- 1-Acyl-sn-glycero-3-phosphoethanolamine (n-C16:0) + H2O -> Sn-Glycero-3-phosphoethanolamine + H+ + Hexadecanoate (n-C16:0) in the periplasm. Lysophospholipase L1 (2-acylglycerophosphoethanolamine, n-C16:0) (periplasm), encoded by tesA.
- H2O + Phosphatidylethanolamine (dihexadec-9enoyl, n-C16:1) -> 1-Acyl-sn-glycero-3-phosphoethanolamine (n-C16:1) + H+ + Hexadecenoate (n-C16:1) in the periplasm. Phospholipase A2 (phosphatidylethanolamine, n-C16:1) (periplasm), encoded by WP_045042427.1 or WP_045043633.1.
- 1-Acyl-sn-glycero-3-phosphoethanolamine (n-C16:1) + H2O -> Sn-Glycero-3-phosphoethanolamine + H+ + Hexadecenoate (n-C16:1) in the periplasm. Lysophospholipase L1 (2-acylglycerophosphoethanolamine, n-C16:1) (periplasm), encoded by tesA.
- H2O + Phosphatidylethanolamine (dioctadecanoyl, n-C18:0) -> 1-Acyl-sn-glycero-3-phosphoethanolamine (n-C18:0) + H+ + Octadecanoate (n-C18:0) in the periplasm. Phospholipase A2 (phosphatidylethanolamine, n-C18:0) (periplasm), encoded by WP_045042427.1 or WP_045043633.1.
- 1-Acyl-sn-glycero-3-phosphoethanolamine (n-C18:0) + H2O -> Sn-Glycero-3-phosphoethanolamine + H+ + Octadecanoate (n-C18:0) in the periplasm. Lysophospholipase L1 (2-acylglycerophosphoethanolamine, n-C18:0) (periplasm), encoded by tesA.
- H2O + Phosphatidylethanolamine (dioctadec-11-enoyl, n-C18:1) -> 1-Acyl-sn-glycero-3-phosphoethanolamine (n-C18:1) + H+ + Octadecenoate (n-C18:1) in the periplasm. Phospholipase A2 (phosphatidylethanolamine, n-C18:1) (periplasm), encoded by WP_045042427.1 or WP_045043633.1.
- 1-Acyl-sn-glycero-3-phosphoethanolamine (n-C18:1) + H2O -> Sn-Glycero-3-phosphoethanolamine + H+ + Octadecenoate (n-C18:1) in the periplasm. Lysophospholipase L1 (2-acylglycerophosphoethanolamine, n-C18:1) (periplasm), encoded by tesA.